Pathway: Sulfur metabolism - Actinobacillus indolicus
KEGG pathway aio00920
Organism: Actinobacillus indolicus (Prokaryotes > Bacteria > other Gammaproteobacteria > Actinobacillus)
The steps and any description are KEGG's general ones. This genome's genes are matched to them by orthology.
Class: Metabolism > Energy metabolism

Sulfur is an essential element for life and the metabolism of organic sulfur compounds plays an important role in the global sulfur cycle. Sulfur occurs in various oxidation states ranging from +6 in sulfate to -2 in sulfide (H2S). Sulfate reduction can occur in both an energy consuming assimilatory pathway and an energy producing dissimilatory pathway. The assimilatory pathway, which is found in a wide range of organisms, produces reduced sulfur compounds for the biosynthesis of S-containing amino acids and does not lead to direct excretion of sulfide. In the dissimilatory pathway, which is restricted to obligatory anaerobic bacterial and archaeal lineages, sulfate (or sulfur) is the terminal electron acceptor of the respiratory chain producing large quantities of inorganic sulfide. Both pathways start from the activation of sulfate by reaction with ATP to form adenylyl sulfate (APS). In the assimilatory pathway APS is converted to 3'-phosphoadenylyl sulfate (PAPS) and then reduced to sulfite, and sulfite is further reduced to sulfide by the assimilatory sulfite reductase. In the dissimilatory pathway APS is directly reduced to sulfite, and sulfite is further reduced to sulfide by the dissimilatory sulfite reductase. The capacity for oxidation of sulfur is quite widespread among bacteria and archaea, comprising phototrophs and chemolithoautotrophs. The SOX (sulfur-oxidation) system is a well-known sulfur oxidation pathway and is found in both photosynthetic and non-photosynthetic sulfur-oxidizing bacteria. Green sulfur bacteria and purple sulfur bacteria carry out anoxygenic photosynthesis with reduced sulfur compounds such as sulfide and elemental sulfur, as well as thiosulfate (in some species with the SOX system), as the electron donor for photoautotrophic growth. In some chemolithoautotrophic sulfur oxidizers (such as Thiobacillus denitrificans), it has been suggested that dissimilatory sulfur reduction enzymes operate in the reverse direction, forming a sulfur oxidation pathway from sulfite to APS and then to sulfate.

## Cysteine biosynthesis, serine => cysteine (module M00021, complete in this genome)
1) L-Serine => O-Acetyl-L-serine. L-Serine + Acetyl-CoA <=> O-Acetyl-L-serine + CoA (R00586, EC 2.3.1.30). Catalysed by serine O-acetyltransferase: cysE (EXH44_07055).
2) O-Acetyl-L-serine + Hydrogen sulfide => L-Cysteine. O-Acetyl-L-serine + Hydrogen sulfide <=> L-Cysteine + Acetate (R00897, EC 2.5.1.47). Catalysed by cysteine synthase: cysK (EXH44_04130).

## Further reactions
3'-Phosphoadenylyl sulfate => Adenylyl sulfate. 3'-Phosphoadenylyl sulfate + H2O <=> Adenylyl sulfate + Orthophosphate (R00508, EC 3.1.3.7). Catalysed by 3'(2'), 5'-bisphosphate nucleotidase: cysQ (EXH44_07410).
O-Succinyl-L-homoserine + Hydrogen sulfide => Succinate + L-Homocysteine. O-Succinyl-L-homoserine + Hydrogen sulfide <=> L-Homocysteine + Succinate (R01288, EC 2.5.1.48). Catalysed by cystathionine gamma-synthase: EXH44_10495.
Dimethyl sulfoxide => Dimethyl sulfide. Dimethyl sulfide + Menaquinone + H2O <=> Dimethyl sulfoxide + Menaquinol (R09501, EC 1.8.5.3). Catalysed by anaerobic dimethyl sulfoxide reductase subunit A: EXH44_09510, EXH44_05590; anaerobic dimethyl sulfoxide reductase subunit B: dmsB (EXH44_09505), dmsB (EXH44_05585); anaerobic dimethyl sulfoxide reductase subunit C: EXH44_09500, EXH44_05580.
Thiosulfate => Sulfite. Thiosulfate + Cyanide ion <=> Sulfite + Thiocyanate (R01931, EC 2.8.1.1). Catalysed by thiosulfate sulfurtransferase: glpE (EXH44_09100).
L-Homoserine => O-Succinyl-L-homoserine. Succinyl-CoA + L-Homoserine <=> CoA + O-Succinyl-L-homoserine (R01777, EC 2.3.1.46). Catalysed by homoserine O-acetyltransferase/O-succinyltransferase: EXH44_09490.

## Compounds on the reference map, across all species
Acetate; Succinate; 3'-Phosphoadenylyl sulfate; Adenosine 3',5'-bisphosphate; Sulfate; L-Serine; Acetaldehyde; Sulfur; Sulfite; L-Cysteine; L-Homocysteine; Adenylyl sulfate; Taurine; L-Homoserine; Hydrogen sulfide; Thiosulfate; Methanethiol; Dimethyl sulfide; O-Acetyl-L-serine; O-Succinyl-L-homoserine; Trithionate; Tetrathionate; 2-(Methylthio)ethanesulfonate; S,S-Dimethyl-beta-propiothetin; 3-(Methylthio)propanoate; Dimethyl sulfone; Dimethyl sulfoxide; Methanesulfonic acid; Alkanesulfonate; S-Sulfanylglutathione; Polysulfide; 3-(Methylthio)propanoyl-CoA; 3-(Methylthio)acryloyl-CoA; Protein-trisulfide

## Modules complete in this genome
Cysteine biosynthesis, serine => cysteine (M00021)

## Related pathways
Glycine, serine and threonine metabolism; Cysteine and methionine metabolism; Methane metabolism; Other carbon fixation pathways
